A KEGG organism pathway
Organism: Shewanella litorisediminis (Prokaryotes > Bacteria > other Gammaproteobacteria > Shewanella)
Projected from a reference pathway through KEGG orthologs, so not all of it need apply to this organism.

Reaction sequence 1:
1) D-Glucose 1-phosphate => dTDP-glucose. dTTP + D-Glucose 1-phosphate <=> Diphosphate + dTDP-glucose (R02328, EC 2.7.7.24). Catalysed by glucose-1-phosphate thymidylyltransferase: rfbA (JQC75_11520).
2) dTDP-glucose => dTDP-4-oxo-6-deoxy-D-glucose. dTDP-glucose <=> dTDP-4-oxo-6-deoxy-D-glucose + H2O (R06513, EC 4.2.1.46). Catalysed by dTDP-glucose 4,6-dehydratase: JQC75_11530.
3) dTDP-4-oxo-6-deoxy-D-glucose <=> dTDP-4-dehydro-beta-L-rhamnose (R06514, EC 5.1.3.13). Catalysed by dTDP-4-dehydrorhamnose 3,5-epimerase: rfbC (JQC75_11510).
4) dTDP-4-dehydro-beta-L-rhamnose => dTDP-L-rhamnose. dTDP-L-rhamnose + NADP+ <=> dTDP-4-dehydro-beta-L-rhamnose + NADPH + H+ (R02777, EC 1.1.1.133). Catalysed by dTDP-4-dehydrorhamnose reductase: rfbD (JQC75_11515).

This pathway is Polyketide sugar unit biosynthesis - Shewanella litorisediminis.
KEGG pathway slit00523
Class: Metabolism > Metabolism of terpenoids and polyketides

Modules complete in this genome:
* dTDP-L-Rha biosynthesis, Glc-1P => dTDP-L-Rha (M00793)
